Organism: Pyrus ussuriensis x Pyrus communis. Proteins placed by automatic annotation (unreviewed entries).

Other members. Genes: D8674_025149 (A0A5N5H7L5)

Pathway: biotin biosynthesis (cofactor biosynthesis) in Pyrus ussuriensis x Pyrus communis.
